A KEGG organism pathway
Organism: Actinosynnema pretiosum (Prokaryotes > Bacteria > Actinomycetota > Actinosynnema)
Projected from a reference pathway through KEGG orthologs, so not all of it need apply to this organism.

## Reaction sequence 1
(1) L-Leucine <=> 4-Methyl-2-oxopentanoate. L-Leucine + 2-Oxoglutarate <=> 4-Methyl-2-oxopentanoate + L-Glutamate (R01090, EC 2.6.1.42). Catalysed by branched-chain amino acid aminotransferase: CNX65_06715.
(2) 4-Methyl-2-oxopentanoate + Enzyme N6-(lipoyl)lysine => [Dihydrolipoyllysine-residue (2-methylpropanoyl)transferase] S-(3-methylbutanoyl)dihydrolipoyllysine. 4-Methyl-2-oxopentanoate + Thiamin diphosphate <=> 3-Methyl-1-hydroxybutyl-ThPP + CO2 (R07601, EC 1.2.4.4). Catalysed by 2-oxoisovalerate dehydrogenase E1 component subunit alpha: pdhA (CNX65_34510); 2-oxoisovalerate dehydrogenase E1 component subunit beta: CNX65_24685, CNX65_34505. Then: 3-Methyl-1-hydroxybutyl-ThPP + Enzyme N6-(lipoyl)lysine <=> [Dihydrolipoyllysine-residue (2-methylpropanoyl)transferase] S-(3-methylbutanoyl)dihydrolipoyllysine + Thiamin diphosphate (R07602, EC 1.2.4.4). Catalysed by 2-oxoisovalerate dehydrogenase E1 component subunit alpha: pdhA; 2-oxoisovalerate dehydrogenase E1 component subunit beta: CNX65_24685, CNX65_34505.
(3) [Dihydrolipoyllysine-residue (2-methylpropanoyl)transferase] S-(3-methylbutanoyl)dihydrolipoyllysine => 3-Methylbutanoyl-CoA + Enzyme N6-(dihydrolipoyl)lysine. 3-Methylbutanoyl-CoA + Enzyme N6-(dihydrolipoyl)lysine <=> CoA + [Dihydrolipoyllysine-residue (2-methylpropanoyl)transferase] S-(3-methylbutanoyl)dihydrolipoyllysine (R04097, EC 2.3.1.168). Catalysed by 2-oxoisovalerate dehydrogenase E2 component (dihydrolipoyl transacylase): CNX65_24680, CNX65_34500.
(4) Enzyme N6-(dihydrolipoyl)lysine => Enzyme N6-(lipoyl)lysine. Enzyme N6-(dihydrolipoyl)lysine + NAD+ <=> Enzyme N6-(lipoyl)lysine + NADH + H+ (R07618, EC 1.8.1.4). Catalysed by dihydrolipoyl dehydrogenase: lpdA (CNX65_06690), lpdA (CNX65_30265).
(5) From the product of step 3: 3-Methylbutanoyl-CoA => 3-Methylcrotonyl-CoA. 3-Methylbutanoyl-CoA + FAD <=> 3-Methylcrotonyl-CoA + FADH2 (R04095, EC 1.3.8.7). Catalysed by acyl-CoA dehydrogenase: CNX65_05255, CNX65_07800, CNX65_16675, CNX65_17570, CNX65_22755, CNX65_23385.
(6) 3-Methylcrotonyl-CoA => 3-Methylglutaconyl-CoA. ATP + 3-Methylcrotonyl-CoA + HCO3- <=> ADP + Orthophosphate + 3-Methylglutaconyl-CoA (R04138, EC 6.4.1.4). Catalysed by 3-methylcrotonyl-CoA carboxylase alpha subunit: CNX65_30665; 3-methylcrotonyl-CoA carboxylase beta subunit: CNX65_30670.
(7) 3-Methylglutaconyl-CoA <=> (S)-3-Hydroxy-3-methylglutaryl-CoA. (S)-3-Hydroxy-3-methylglutaryl-CoA <=> 3-Methylglutaconyl-CoA + H2O (R02085, EC 4.2.1.18). Catalysed by methylglutaconyl-CoA hydratase: CNX65_06115.
(8) (S)-3-Hydroxy-3-methylglutaryl-CoA => Acetoacetate. (S)-3-Hydroxy-3-methylglutaryl-CoA <=> Acetyl-CoA + Acetoacetate (R01360, EC 4.1.3.4). Catalysed by hydroxymethylglutaryl-CoA lyase: CNX65_31370.

## Reaction sequence 2
(1) Propanoyl-CoA => (S)-Methylmalonyl-CoA. ATP + Propanoyl-CoA + HCO3- <=> ADP + Orthophosphate + (S)-Methylmalonyl-CoA (R01859, EC 6.4.1.3). Catalysed by acetyl-CoA/propionyl-CoA/long-chain acyl-CoA carboxylase, biotin carboxylase, biotin carboxyl carrier protein: CNX65_31415; propionyl-CoA/long-chain acyl-CoA carboxylase carboxyl transferase subunit: CNX65_31385; acyl-CoA carboxylase epsilon subunit: CNX65_31390.
(2) (S)-Methylmalonyl-CoA <=> (R)-Methylmalonyl-CoA. (R)-Methylmalonyl-CoA <=> (S)-Methylmalonyl-CoA (R02765, EC 5.1.99.1). Catalysed by methylmalonyl-CoA/ethylmalonyl-CoA epimerase: mce (CNX65_30040).
(3) (R)-Methylmalonyl-CoA <=> Succinyl-CoA (R00833, EC 5.4.99.2). Catalysed by methylmalonyl-CoA mutase: CNX65_31500, CNX65_31505.

## Further reactions
  3-Methyl-2-oxobutanoic acid + Thiamin diphosphate => 2-Methyl-1-hydroxypropyl-ThPP. 3-Methyl-2-oxobutanoic acid + Thiamin diphosphate <=> 2-Methyl-1-hydroxypropyl-ThPP + CO2 (R07599, EC 1.2.4.4). Catalysed by 2-oxoisovalerate dehydrogenase E1 component subunit alpha: pdhA; 2-oxoisovalerate dehydrogenase E1 component subunit beta: CNX65_24685, CNX65_34505.
  2-Methyl-1-hydroxypropyl-ThPP + Enzyme N6-(lipoyl)lysine <=> [Dihydrolipoyllysine-residue (2-methylpropanoyl)transferase] S-(2-methylpropanoyl)dihydrolipoyllysine + Thiamin diphosphate (R07600, EC 1.2.4.4). Catalysed by 2-oxoisovalerate dehydrogenase E1 component subunit alpha: pdhA; 2-oxoisovalerate dehydrogenase E1 component subunit beta: CNX65_24685, CNX65_34505.
  (S)-3-Methyl-2-oxopentanoic acid + Thiamin diphosphate => 2-Methyl-1-hydroxybutyl-ThPP. (S)-3-Methyl-2-oxopentanoic acid + Thiamin diphosphate <=> 2-Methyl-1-hydroxybutyl-ThPP + CO2 (R07603, EC 1.2.4.4). Catalysed by 2-oxoisovalerate dehydrogenase E1 component subunit alpha: pdhA; 2-oxoisovalerate dehydrogenase E1 component subunit beta: CNX65_24685, CNX65_34505.
  Enzyme N6-(lipoyl)lysine + 2-Methyl-1-hydroxybutyl-ThPP => [Dihydrolipoyllysine-residue (2-methylpropanoyl)transferase] S-(2-methylbutanoyl)dihydrolipoyllysine + Thiamin diphosphate. 2-Methyl-1-hydroxybutyl-ThPP + Enzyme N6-(lipoyl)lysine <=> [Dihydrolipoyllysine-residue (2-methylpropanoyl)transferase] S-(2-methylbutanoyl)dihydrolipoyllysine + Thiamin diphosphate (R07604, EC 1.2.4.4). Catalysed by 2-oxoisovalerate dehydrogenase E1 component subunit alpha: pdhA; 2-oxoisovalerate dehydrogenase E1 component subunit beta: CNX65_24685, CNX65_34505.
  [Dihydrolipoyllysine-residue (2-methylpropanoyl)transferase] S-(2-methylbutanoyl)dihydrolipoyllysine => (S)-2-Methylbutanoyl-CoA + Enzyme N6-(dihydrolipoyl)lysine. (S)-2-Methylbutanoyl-CoA + Enzyme N6-(dihydrolipoyl)lysine <=> CoA + [Dihydrolipoyllysine-residue (2-methylpropanoyl)transferase] S-(2-methylbutanoyl)dihydrolipoyllysine (R03174, EC 2.3.1.168). Catalysed by 2-oxoisovalerate dehydrogenase E2 component (dihydrolipoyl transacylase): CNX65_24680, CNX65_34500.
  (S)-2-Methylbutanoyl-CoA => 2-Methylbut-2-enoyl-CoA. (S)-2-Methylbutanoyl-CoA + Acceptor <=> 2-Methylbut-2-enoyl-CoA + Reduced acceptor (R03172, EC 1.3.8.5, 1.3.8.7). Catalysed by acyl-CoA dehydrogenase: CNX65_05255, CNX65_07800, CNX65_16675, CNX65_17570, CNX65_22755, CNX65_23385; short-chain 2-methylacyl-CoA dehydrogenase: CNX65_30660.
  2-Methylbut-2-enoyl-CoA => (2S,3S)-3-Hydroxy-2-methylbutanoyl-CoA. (2S,3S)-3-Hydroxy-2-methylbutanoyl-CoA <=> 2-Methylbut-2-enoyl-CoA + H2O (R04204, EC 4.2.1.17). Catalysed by enoyl-CoA hydratase: CNX65_29855, CNX65_32840; 3-hydroxyacyl-CoA dehydrogenase / enoyl-CoA hydratase / 3-hydroxybutyryl-CoA epimerase: CNX65_21880, CNX65_27770.
  (2S,3S)-3-Hydroxy-2-methylbutanoyl-CoA <=> 2-Methylacetoacetyl-CoA. (2S,3S)-3-Hydroxy-2-methylbutanoyl-CoA + NAD+ <=> 2-Methylacetoacetyl-CoA + NADH + H+ (R04203, EC 1.1.1.35). Catalysed by 3-hydroxyacyl-CoA dehydrogenase / enoyl-CoA hydratase / 3-hydroxybutyryl-CoA epimerase: CNX65_21880, CNX65_27770.
  2-Methylacetoacetyl-CoA => Propanoyl-CoA + Acetyl-CoA. Propanoyl-CoA + Acetyl-CoA <=> CoA + 2-Methylacetoacetyl-CoA (R00927, EC 2.3.1.16). Catalysed by acetyl-CoA acyltransferase: CNX65_07670.
  Acetyl-CoA <=> Acetoacetyl-CoA. 2 Acetyl-CoA <=> CoA + Acetoacetyl-CoA (R00238, EC 2.3.1.16, 2.3.1.9). Catalysed by acetyl-CoA C-acetyltransferase: CNX65_03490, CNX65_21875, CNX65_27765, CNX65_30035, CNX65_34465; acetyl-CoA acyltransferase: CNX65_07670.
  [Dihydrolipoyllysine-residue (2-methylpropanoyl)transferase] S-(2-methylpropanoyl)dihydrolipoyllysine => 2-Methylpropanoyl-CoA + Enzyme N6-(dihydrolipoyl)lysine. 2-Methylpropanoyl-CoA + Enzyme N6-(dihydrolipoyl)lysine <=> CoA + [Dihydrolipoyllysine-residue (2-methylpropanoyl)transferase] S-(2-methylpropanoyl)dihydrolipoyllysine (R02662, EC 2.3.1.168). Catalysed by 2-oxoisovalerate dehydrogenase E2 component (dihydrolipoyl transacylase): CNX65_24680, CNX65_34500.
  2-Methylpropanoyl-CoA => 2-Methylprop-2-enoyl-CoA. 2-Methylpropanoyl-CoA + Acceptor <=> 2-Methylprop-2-enoyl-CoA + Reduced acceptor (R02661, EC 1.3.8.5, 1.3.8.7). Catalysed by acyl-CoA dehydrogenase: CNX65_05255, CNX65_07800, CNX65_16675, CNX65_17570, CNX65_22755, CNX65_23385; short-chain 2-methylacyl-CoA dehydrogenase: CNX65_30660.
  2-Methylprop-2-enoyl-CoA => (S)-3-Hydroxyisobutyryl-CoA. 2-Methylprop-2-enoyl-CoA + H2O <=> (S)-3-Hydroxyisobutyryl-CoA (R04224, EC 4.2.1.17). Catalysed by enoyl-CoA hydratase: CNX65_29855, CNX65_32840; 3-hydroxyacyl-CoA dehydrogenase / enoyl-CoA hydratase / 3-hydroxybutyryl-CoA epimerase: CNX65_21880, CNX65_27770.
  (S)-3-Hydroxyisobutyrate <=> (S)-Methylmalonate semialdehyde. (S)-3-Hydroxyisobutyrate + NAD+ <=> (S)-Methylmalonate semialdehyde + NADH + H+ (R05066, EC 1.1.1.31). Catalysed by 3-hydroxyisobutyrate dehydrogenase: CNX65_19025.
  Methylmalonate => (R)-Methylmalonyl-CoA. Methylmalonate + CoA + ATP <=> (R)-Methylmalonyl-CoA + AMP + Diphosphate (R03383, EC 6.2.1.-). Catalysed by malonyl-CoA/methylmalonyl-CoA synthetase: CNX65_32150.
  3-Methylcrotonyl-CoA <=> 3-Hydroxyisovaleryl-CoA. 3-Hydroxyisovaleryl-CoA <=> 3-Methylcrotonyl-CoA + H2O (R04137, EC 4.2.1.17). Catalysed by enoyl-CoA hydratase: CNX65_29855, CNX65_32840; 3-hydroxyacyl-CoA dehydrogenase / enoyl-CoA hydratase / 3-hydroxybutyryl-CoA epimerase: CNX65_21880, CNX65_27770.
  Acetoacetate => Acetoacetyl-CoA. ATP + Acetoacetate + CoA <=> AMP + Diphosphate + Acetoacetyl-CoA (R01357, EC 6.2.1.16). Catalysed by acetoacetyl-CoA synthetase: CNX65_00765.
  L-Valine <=> 3-Methyl-2-oxobutanoic acid. L-Valine + 2-Oxoglutarate <=> 3-Methyl-2-oxobutanoic acid + L-Glutamate (R01214, EC 2.6.1.42). Catalysed by branched-chain amino acid aminotransferase: CNX65_06715.
  2-Methyl-3-oxopropanoate => Propanoyl-CoA. 2-Methyl-3-oxopropanoate + CoA + NAD+ <=> Propanoyl-CoA + CO2 + NADH + H+ (R00922, EC 1.2.1.27). Catalysed by malonate-semialdehyde dehydrogenase (acetylating) / methylmalonate-semialdehyde dehydrogenase: mmsA (CNX65_10730).
  L-Isoleucine <=> (S)-3-Methyl-2-oxopentanoic acid. L-Isoleucine + 2-Oxoglutarate <=> (S)-3-Methyl-2-oxopentanoic acid + L-Glutamate (R02199, EC 2.6.1.42). Catalysed by branched-chain amino acid aminotransferase: CNX65_06715.

## Compounds on the reference map, across all species
Acetyl-CoA; Thiamin diphosphate; Succinyl-CoA; Propanoyl-CoA; L-Leucine; 3-Methyl-2-oxobutanoic acid; Acetoacetate; L-Valine; 4-Methyl-2-oxopentanoate; Acetoacetyl-CoA; 2-Methyl-3-oxopropanoate; (S)-3-Hydroxy-3-methylglutaryl-CoA; L-Isoleucine; 2-Methylpropanoyl-CoA; (S)-3-Methyl-2-oxopentanoic acid; (S)-Methylmalonyl-CoA; (R)-3-Amino-2-methylpropanoate; (R)-Methylmalonyl-CoA; Methylmalonate; 3-Methylbutanoyl-CoA; 3-Methylcrotonyl-CoA; 3-Methylglutaconyl-CoA; L-3-Aminoisobutanoate; 2-Methylacetoacetyl-CoA; 2-Methylbut-2-enoyl-CoA; 2-Methylprop-2-enoyl-CoA; (2S,3S)-3-Hydroxy-2-methylbutanoyl-CoA; Branched chain fatty acid; 3-Hydroxyisovaleryl-CoA; (S)-3-Hydroxyisobutyryl-CoA; (S)-3-Hydroxyisobutyrate; (S)-Methylmalonate semialdehyde; Enzyme N6-(lipoyl)lysine; Enzyme N6-(dihydrolipoyl)lysine; 3-Methyl-1-hydroxybutyl-ThPP; [Dihydrolipoyllysine-residue (2-methylpropanoyl)transferase] S-(3-methylbutanoyl)dihydrolipoyllysine; 2-Methyl-1-hydroxypropyl-ThPP; [Dihydrolipoyllysine-residue (2-methylpropanoyl)transferase] S-(2-methylpropanoyl)dihydrolipoyllysine; 2-Methyl-1-hydroxybutyl-ThPP; [Dihydrolipoyllysine-residue (2-methylpropanoyl)transferase] S-(2-methylbutanoyl)dihydrolipoyllysine; (S)-2-Methylbutanoyl-CoA; 3-Hydroxyisovalerate

The pathway described above: Valine, leucine and isoleucine degradation - Actinosynnema pretiosum
KEGG pathway apre00280
Class: Metabolism > Amino acid metabolism

## Modules complete in this genome
  Leucine degradation, leucine => acetoacetate + acetyl-CoA (M00036)
  Propanoyl-CoA metabolism, propanoyl-CoA => succinyl-CoA (M00741)

## Related pathways
  Citrate cycle (TCA cycle); Pyrimidine metabolism; Valine, leucine and isoleucine biosynthesis; Propanoate metabolism; Terpenoid backbone biosynthesis
